DNA replication in Nosema bombycis CQ1

Class: Genetic information processing. Proteins placed by automatic annotation (unreviewed entries).

Member: ribonucleoside-diphosphate reductase (EC 1.17.4.1). Genes: NBO_620gi001 (R0MGR6)
  a 2'-deoxyribonucleoside 5'-diphosphate + [thioredoxin]-disulfide + H2O = a ribonucleoside 5'-diphosphate + [thioredoxin]-dithiol [RHEA:23252]
